Organism: Pandoraea oxalativorans. Proteins placed by automatic annotation (unreviewed entries).

Sub-pathway: L-threonine from L-aspartate
Step 1 of 5: aspartate kinase (EC 2.7.2.4). Genes: MB84_13950 (A0A0E3U6W5)
  L-aspartate + ATP = 4-phospho-L-aspartate + ADP [RHEA:23776]
Step 2 of 5: aspartate-semialdehyde dehydrogenase (EC 1.2.1.11). Genes: MB84_13770 (A0A0E3YDK4)
  L-aspartate 4-semialdehyde + phosphate + NADP(+) = 4-phospho-L-aspartate + NADPH + H(+) [RHEA:24284]
Step 4 of 5: homoserine kinase (EC 2.7.1.39). Genes: thrB (MB84_20910, A0A0E3YEM3)
  L-homoserine + ATP = O-phospho-L-homoserine + ADP + H(+) [RHEA:13985]

Not placed at a step:
Other members. Genes: MB84_15190 (A0A0E3YEJ5)

Pathway: L-threonine biosynthesis (amino-acid biosynthesis) in Pandoraea oxalativorans.
